Galactose metabolism in Salinisphaera shabanensis E1L3A

Class: Carbohydrate metabolism. Proteins placed by automatic annotation (unreviewed entries).

Member: UDP-glucose 4-epimerase (EC 5.1.3.2). Genes: SSPSH_002674 (F7Q8D5)
  UDP-alpha-D-glucose = UDP-alpha-D-galactose [RHEA:22168]
